Iron-sulfur cluster biosynthesis in Arsukibacterium ikkense

Class: Cofactor biosynthesis. Proteins placed by automatic annotation (unreviewed entries).

Member: cysteine desulfurase (EC 2.8.1.7). Genes: iscS (WG68_00045, A0A0M2V8A3)
  (sulfur carrier)-H + L-cysteine = (sulfur carrier)-SH + L-alanine [RHEA:43892]
